Siroheme biosynthesis in Polynucleobacter duraquae

Class: Porphyrin-containing compound metabolism. Proteins placed by automatic annotation (unreviewed entries).

Other members. Genes: CL55_00003510 (A0A0E3UZT9)
